A KEGG organism pathway
Organism: Osmia bicornis bicornis (red mason bee) (Eukaryotes > Animals > Insects > Hymenoptera)
Projected from a reference pathway through KEGG orthologs, so not all of it need apply to this organism.

## Genes
  E(z) (114880742): histone-lysine N-methyltransferase E(z) isoform X1 [K11430; EC 2.1.1.356]
  114883171: polycomb protein EED-like [K11462]
  Su(z)12 (114874569): polycomb protein suz12-B [K11463]
  Caf1-55 (114879275): probable histone-binding protein Caf1 [K10752]
  Pcl (114871695): metal-response element-binding transcription factor 2 isoform X1 [K11485]
  jing (114882258): uncharacterized protein LOC114882258 [K17452]
  Jarid2 (114882593): protein Jumonji isoform X1 [K11478]
  calypso (114872444): ubiquitin carboxyl-terminal hydrolase calypso [K08588; EC 3.4.19.12]
  Asx (114877192): polycomb protein Asx isoform X1 [K11471]
  114876534: UDP-N-acetylglucosamine--peptide N-acetylglucosaminyltransferase 110 kDa subunit-like isoform X1 [K09667; EC 2.4.1.255]
  sxc (114876536): UDP-N-acetylglucosamine--peptide N-acetylglucosaminyltransferase 110 kDa subunit-like isoform X1 [K09667; EC 2.4.1.255]
  Hcf (114870914): host cell factor isoform X1 [K14966]
  114874826: transcriptional repressor protein YY1-like isoform X1 [K09201]
  114872006: serine-rich adhesin for platelets-like isoform X1 [K23219]
  114872008: serine-rich adhesin for platelets-like isoform X1 [K23219]
  FoxK (114873390): forkhead box protein K1 isoform X1 [K09404]
  Sce (114874363): E3 ubiquitin-protein ligase RING1 isoform X1 [K10695; EC 2.3.2.27]
  114877039: polycomb group protein Psc-like [K11459]
  114873969: polycomb group protein Pc-like [K11455]
  114873619: polyhomeotic-proximal chromatin protein-like [K11456]
  Scm (114879498): polycomb protein Scm [K11461]
  114872691: polycomb protein Sfmbt-like isoform X1 [K26269]
  aurB (114879227): aurora kinase [K11479; EC 2.7.11.1]
  eff (114874291): ubiquitin-conjugating enzyme E2-17 kDa [K06689; EC 2.3.2.23]
  [EC:2.3.2.23]
  Usp16-45 (114874156): ubiquitin carboxyl-terminal hydrolase 16 isoform X1 [K11844; EC 3.4.19.12]
  RYBP (114879107): YY1-associated factor 2 [K11468]
  114876411: jmjC domain-containing histone demethylation protein 1-like isoform X1 [K10276; EC 1.14.11.27]
  SkpA (114881063): S-phase kinase-associated protein 1 [K03094]
  Usp7 (114881511): ubiquitin carboxyl-terminal hydrolase 7 isoform X1 [K11838; EC 3.4.19.12]
  l(3)73Ah (114878234): polycomb group RING finger protein 3 [K11488]
  CkIIbeta (114877575): casein kinase II subunit beta isoform X1 [K03115]
  wap (114877408): DDB1- and CUL4-associated factor 7 [K11805]
  114876339: testis-expressed protein 10 homolog isoform X1 [K14827]
  114876133: CREB-binding protein-like isoform X1 [K04498; EC 2.3.1.48]
  Dp (114878104): transcription factor Dp-1 isoform X1 [K04683]
  Max (114879513): protein max isoform X1 [K04453]
  l(3)mbt (114878912): lethal(3)malignant brain tumor-like protein 3 isoform X1 [K24387]
  wds (114877620): protein will die slowly [K14963]

The pathway described above: Polycomb repressive complex - Osmia bicornis bicornis (red mason bee)
KEGG pathway obb03083
Class: Genetic Information Processing > Chromosome
